Pathway: beta-Lactam resistance - Paracidovorax avenae
KEGG pathway aaa01501
Organism: Paracidovorax avenae (Prokaryotes > Bacteria > Betaproteobacteria > Paracidovorax)
Genes are placed on KEGG's reference pathway by orthology. The organism may not use every step.
Class: Human Diseases > Drug resistance: antimicrobial

The beta-lactam antibiotics are the most widely used group of antibiotics, which exert their effect by interfering with the structural crosslinking of peptidoglycans in bacterial cell walls. Over the past decades, a rapid increase in the number of beta-lactam-resistant clinical isolates is observed. Bacterial resistance to beta-lactam antibiotics can be achieved by any of the following strategies: producing inactivating enzymes called beta-lactamases, altering the beta-lactam targets of penicillin-binding proteins (PBPs), reducing transport of beta-lactams into the periplasmic space via changes in porins, and using the mechanisms for exclusion of beta-lactams by way of efflux pumps. Resistance may result from intrinsic properties of organisms, through gene mutations, and through plasmid- and transposon-specified genes.

Interactions and regulation (reference wiring, genes placed by orthology)
* Key: -> activation, -| inhibition, => induced expression, =| repressed expression, --- binding, -+- dissociation, ..> indirect effect, -/- lost interaction, ... state change.
* UDPMurNAc(oyl-L-Ala-D-gamma-Glu-L-Lys-D-Ala-D-Ala) -| Acav_2656 [ampR]
* Acav_2685 [adeS] -> Acav_2683 [adeA]; Acav_2682 [adeB] (indirect effect)
* Acav_0214 [penP]/Acav_2655 [penP]/Acav_0215 [penP] -| beta-Lactam antibiotics
* beta-Lactam antibiotics -| Acav_2745 [mrcA]/Acav_0966 [mrcA]; Acav_0357 [mrdA]; Acav_0746 [ftsI]; the complex of Acav_0459 [acrB]/Acav_2682 [adeB] + Acav_3039 [acrA]/Acav_0460 [acrA]/Acav_2683 [adeA] + Acav_2436 [tolC] group (Acav_2436 [tolC], Acav_0458 [oprM], Acav_2681 [oprM], Acav_3041 [oprM])
* beta-Lactam antibiotics -> Acav_0333 [ampG] (indirect effect)
* Acav_0333 [ampG] -> Acav_1215 [nagZ] (indirect effect)
* Acav_1215 [nagZ] -| Acav_2656 [ampR] (indirect effect)
* Acav_3017 [bla2] -| beta-Lactam antibiotics
* Acav_2684 [adeR] -> Acav_2683 [adeA]; Acav_2682 [adeB] (indirect effect)

Genes
* Acav_0333: major facilitator superfamily MFS_1 [K08218]
* Acav_1215: glycoside hydrolase family 3 domain protein [K01207; EC 3.2.1.52]
* Acav_2656: transcriptional regulator, LysR family [K17850]
* Acav_0214: beta-lactamase [K17836; EC 3.5.2.6]
* Acav_2655: Beta-lactamase [K17836; EC 3.5.2.6]
* Acav_0215: beta-lactamase [K17836; EC 3.5.2.6]
* Acav_3039: efflux transporter, RND family, MFP subunit [K03585]
* Acav_0460: efflux transporter, RND family, MFP subunit [K03585]
* Acav_0459: transporter, hydrophobe/amphiphile efflux-1 (HAE1) family [K18138]
* Acav_0458: RND efflux system, outer membrane lipoprotein, NodT family [K18139]
* Acav_2681: RND efflux system, outer membrane lipoprotein, NodT family [K18139]
* Acav_3041: RND efflux system, outer membrane lipoprotein, NodT family [K18139]
* Acav_2685: integral membrane sensor signal transduction histidine kinase [K18143; EC 2.7.13.3]
* Acav_2684: two component transcriptional regulator, winged helix family [K18144]
* Acav_2683: efflux transporter, RND family, MFP subunit [K18145]
* Acav_2682: transporter, hydrophobe/amphiphile efflux-1 (HAE1) family [K18146]
* Acav_2436: type I secretion outer membrane protein, TolC family [K12340]
* Acav_2745: Peptidoglycan glycosyltransferase [K05366; EC 2.4.99.28, 3.4.16.4]
* Acav_0966: penicillin-binding protein, 1A family [K05366; EC 2.4.99.28, 3.4.16.4]
* Acav_0357: penicillin-binding protein 2 [K05515; EC 3.4.16.4]
* Acav_0746: Peptidoglycan glycosyltransferase [K03587; EC 3.4.16.4]
* Acav_3017: beta-lactamase domain protein [K17837; EC 3.5.2.6]

Modules complete in this genome
* Multidrug resistance, efflux pump AdeABC (M00649)
